D-ribose degradation in Sphaerochaeta globosa str. Buddy

Class: Carbohydrate metabolism. Proteins placed by automatic annotation (unreviewed entries).

Sub-pathway: D-ribose 5-phosphate from beta-D-ribopyranose
Step 2 of 2: ribokinase (EC 2.7.1.15). Genes: rbsK (SpiBuddy_0903, F0RYF9)
  D-ribose + ATP = D-ribose 5-phosphate + ADP + H(+) [RHEA:13697]
